Pathway: Bacterial secretion system - Syntrophobacter fumaroxidans
KEGG pathway sfu03070
Organism: Syntrophobacter fumaroxidans (Prokaryotes > Bacteria > Thermodesulfobacteriota > Syntrophobacter)
Genes are placed on KEGG's reference pathway by orthology. The organism may not use every step.
Class: Environmental Information Processing > Membrane transport

[Genes]
- Sfum_3658: general secretion pathway protein D [K02453]
- Sfum_0766: type II secretion system protein E [K02454; EC 7.4.2.8]
- Sfum_3666: type II secretion system protein E (GspE) [K02454; EC 7.4.2.8]
- Sfum_3665: type II secretion system protein [K02455]
- Sfum_0102: general secretion pathway protein G [K02456]
- Sfum_3664: general secretion pathway protein H [K02457]
- Sfum_3661: Type II secretory pathway component PulK-like [K02460]
- Sfum_3660: Fimbrial assembly family protein [K02461]
- Sfum_1202: protein translocase subunit secA [K03070; EC 7.4.2.8]
- Sfum_1239: protein-export membrane protein SecD [K03072]
- Sfum_1543: protein translocase subunit secE/sec61 gamma [K03073]
- Sfum_1238: protein translocase subunit secF [K03074]
- Sfum_2058: protein translocase subunit secG [K03075]
- Sfum_1575: protein translocase subunit secY/sec61 alpha [K03076]
- Sfum_2996: signal recognition particle subunit FFH/SRP54 (srp54) [K03106; EC 3.6.5.4]
- Sfum_3038: signal recognition particle subunit FFH/SRP54 (srp54) [K03106; EC 3.6.5.4]
- Sfum_2460: signal recognition particle-docking protein FtsY [K03110]
- Sfum_0228: twin-arginine translocation protein, TatA/E family subunit [K03116]
- Sfum_0694: sec-independent translocation protein mttA/Hcf106 [K03116]
- Sfum_1592: twin-arginine translocation protein, TatA/E family subunit [K03116]
- Sfum_0693: twin-arginine translocation protein, TatB subunit [K03117]
- Sfum_0692: Sec-independent protein translocase, TatC subunit [K03118]
- Sfum_1240: protein translocase subunit yajC [K03210]
- Sfum_2597: protein translocase subunit yidC [K03217]
- Sfum_0762: outer membrane efflux protein [K12340]
- Sfum_1990: outer membrane efflux protein [K12340]
- Sfum_3116: outer membrane efflux protein [K12340]
- Sfum_3378: outer membrane efflux protein [K12340]
